A KEGG organism pathway
Organism: Thiomonas arsenitoxydans (Prokaryotes > Bacteria > Betaproteobacteria > Thiomonas)
Derived from the reference map by orthology, which does not show that the pathway is active here.

Reactions
- L-Aspartate => 4-Phospho-L-aspartate. ATP + L-Aspartate <=> ADP + 4-Phospho-L-aspartate (R00480, EC 2.7.2.4). Catalysed by aspartate kinase: ask (THI_0449).
- Sulfate => Adenylyl sulfate. ATP + Sulfate <=> Diphosphate + Adenylyl sulfate (R00529, EC 2.7.7.4). Catalysed by bifunctional enzyme CysN/CysC: cysNC (THI_0352); sulfate adenylyltransferase subunit 1: cysN (THI_3139); sulfate adenylyltransferase subunit 2: cysD1 (THI_0353), cysD2 (THI_3138).
- Pyruvate + L-Aspartate 4-semialdehyde => (2S,4S)-4-Hydroxy-2,3,4,5-tetrahydrodipicolinate. L-Aspartate 4-semialdehyde + Pyruvate <=> (2S,4S)-4-Hydroxy-2,3,4,5-tetrahydrodipicolinate + H2O (R10147, EC 4.3.3.7). Catalysed by 4-hydroxy-tetrahydrodipicolinate synthase: dapA (THI_1026).
- (2S,4S)-4-Hydroxy-2,3,4,5-tetrahydrodipicolinate => 2,3,4,5-Tetrahydrodipicolinate. 2,3,4,5-Tetrahydrodipicolinate + NAD+ + H2O <=> (2S,4S)-4-Hydroxy-2,3,4,5-tetrahydrodipicolinate + NADH + H+ (R04198, EC 1.17.1.8). Catalysed by 4-hydroxy-tetrahydrodipicolinate reductase: dapB (THI_0039).
- (2S,4S)-4-Hydroxy-2,3,4,5-tetrahydrodipicolinate => 2,3,4,5-Tetrahydrodipicolinate. 2,3,4,5-Tetrahydrodipicolinate + NADP+ + H2O <=> (2S,4S)-4-Hydroxy-2,3,4,5-tetrahydrodipicolinate + NADPH + H+ (R04199, EC 1.17.1.8). Catalysed by 4-hydroxy-tetrahydrodipicolinate reductase: dapB.

Other genes on the map
- asd (THI_2703): Aspartate-semialdehyde dehydrogenase (ASA dehydrogenase) (ASADH) [K00133; EC 1.2.1.11]

The pathway described above: Monobactam biosynthesis - Thiomonas arsenitoxydans
KEGG pathway thi00261
Class: Metabolism > Biosynthesis of other secondary metabolites
